One subsystem of EMBL GEMs Stenotrophomonas acidaminiphila ZAC14D2 NAIMI4 2, a genome-scale metabolic model of Stenotrophomonas acidaminiphila ZAC14D2 NAIMI4 2: 12 reactions and 8 genes.
The model file names no subsystems; reactions are grouped by the subsystem or pathway that their identifiers have in BiGG, VMH, KEGG or MetaCyc, so a group may be only a fragment of its pathway.

1. Murein D,D-carboxypeptidase (murein5p3p) (periplasm), EC 3.4.16.4
   H2O + Two linked disacharide pentapeptide and tripeptide murein units (uncrosslinked, middle of chain) → D-Alanine + Two linked disacharide tetrapeptide and tripeptide murein units (uncrosslinked, middle of chain)  (periplasm)
   Genes: WP_054662908.1

2. Murein L,D-carboxypeptidase (murein4p3p) (periplasm), EC 3.4.17.13
   H2O + Two linked disacharide tetrapeptide and tripeptide murein units (uncrosslinked, middle of chain) → D-Alanine + Two linked disacharide tripeptide murein units (uncrosslinked, middle of chain)  (periplasm)

3. Murein polymerizing transglycosylase
   2 Undecaprenyl-diphospho-N-acetylmuramoyl-(N-acetylglucosamine)-L-ala-D-glu-meso-2,6-diaminopimeloyl-D-ala-D-ala [cytosol] → 2 H+ [cytosol] + 2 Undecaprenyl diphosphate [cytosol] + Two linked disacharide pentapeptide murein units (uncrosslinked, middle of chain) [periplasm]
   Genes: WP_054663973.1 or WP_054667041.1 or WP_054667361.1 or WP_082394092.1 or (WP_054663973.1 and WP_054664181.1) or (WP_054664181.1 and WP_054667041.1) or (WP_054664181.1 and WP_054667361.1)

4. Murein crosslinking transpeptidase 1A:(A2pm->D-ala) (periplasm)
   Two linked disacharide pentapeptide murein units (uncrosslinked, middle of chain) → D-Alanine + Two disacharide linked murein units, pentapeptide crosslinked tetrapeptide (A2pm->D-ala) (middle of chain)  (periplasm)
   Genes: WP_054662896.1 or WP_054663973.1 or WP_054667361.1 or WP_054667604.1

5. Murein D,D-carboxypeptidase (murein5px4p) (periplasm), EC 3.4.16.4
   H2O + Two disacharide linked murein units, pentapeptide crosslinked tetrapeptide (A2pm->D-ala) (middle of chain) → D-Alanine + Two disacharide linked murein units, tetrapeptide corsslinked tetrapeptide (A2pm->D-ala) (middle of chain)  (periplasm)
   Genes: WP_054662908.1

6. Murein crosslinking transpeptidase 1B:(A2pm->A2pm) (periplasm)
   Two linked disacharide pentapeptide murein units (uncrosslinked, middle of chain) → D-Alanyl-D-alanine + Two disacharide linked murein units, pentapeptide corsslinked tripeptide (A2pm->A2pm) (middle of chain)  (periplasm)
   Genes: WP_054663973.1 or WP_054667361.1

7. Murein D,D-carboxypeptidase (murein5p5p) (periplasm), EC 3.4.16.4
   H2O + Two linked disacharide pentapeptide murein units (uncrosslinked, middle of chain) → D-Alanine + Two linked disacharide pentapeptide and tetrapeptide murein units (uncrosslinked, middle of chain)  (periplasm)
   Genes: WP_054662908.1

8. Murein D,D-carboxypeptidase (murein5p4p) (periplasm), EC 3.4.16.4
   H2O + Two linked disacharide pentapeptide and tetrapeptide murein units (uncrosslinked, middle of chain) → D-Alanine + Two linked disacharide tetrapeptide murein units (uncrosslinked, middle of chain)  (periplasm)
   Genes: WP_054662908.1

9. Murein L,D-carboxypeptidase (murein4p4p) (periplasm), EC 3.4.17.13
   H2O + Two linked disacharide tetrapeptide murein units (uncrosslinked, middle of chain) → D-Alanine + Two linked disacharide tetrapeptide and tripeptide murein units (uncrosslinked, middle of chain)  (periplasm)

10. Murein polymerizing transglycosylase 2 (three linked units)
   Undecaprenyl-diphospho-N-acetylmuramoyl-(N-acetylglucosamine)-L-ala-D-glu-meso-2,6-diaminopimeloyl-D-ala-D-ala [cytosol] + Two linked disacharide pentapeptide murein units (uncrosslinked, middle of chain) [periplasm] → H+ [cytosol] + Undecaprenyl diphosphate [cytosol] + Three linked disacharide pentapeptide murein units (uncrosslinked, middle of chain) [periplasm]
   Genes: WP_054663973.1 or WP_054667041.1 or WP_054667361.1 or WP_082394092.1 or (WP_054663973.1 and WP_054664181.1) or (WP_054664181.1 and WP_054667041.1) or (WP_054664181.1 and WP_054667361.1)

11. Murein crosslinking transpeptidase 1A:(A2pm->D-ala) (periplasm)
   Three linked disacharide pentapeptide murein units (uncrosslinked, middle of chain) → 2 D-Alanine + Three disacharide linked murein units (pentapeptide crosslinked tetrapeptide (A2pm->D-ala) tetrapeptide corsslinked tetrapeptide (A2pm->D-ala)) (middle of chain)  (periplasm)
   Genes: WP_054662896.1 or WP_054663973.1 or WP_054667361.1 or WP_054667604.1

12. Murein D,D-carboxypeptidase (murein5px4px4p) (periplasm), EC 3.4.16.4
   H2O + Three disacharide linked murein units (pentapeptide crosslinked tetrapeptide (A2pm->D-ala) tetrapeptide corsslinked tetrapeptide (A2pm->D-ala)) (middle of chain) → D-Alanine + Three disacharide linked murein units (tetrapeptide crosslinked tetrapeptide (A2pm->D-ala) & tetrapeptide corsslinked tetrapeptide (A2pm->D-ala)) (middle of chain)  (periplasm)
   Genes: WP_054662908.1

Subsystem: Murein Biosynthesis